Organism: Paracoccus sigandri. Proteins placed by automatic annotation (unreviewed entries).

Sub-pathway: 2-hydroxy-3-oxosuccinate from L-tartrate
Step 1 of 1: D-malate dehydrogenase (decarboxylating) (EC 1.1.1.83); tartrate decarboxylase (EC 4.1.1.73); tartrate dehydrogenase (EC 1.1.1.93). Genes: D3P05_21540 (A0A418ZVL6)
  (R)-malate + NAD(+) = pyruvate + CO2 + NADH [RHEA:18365]
  (2R,3R)-tartrate + H(+) = (R)-glycerate + CO2 [RHEA:13317]
  (2R,3S)-tartrate + NAD(+) = 2-hydroxy-3-oxosuccinate + NADH + H(+) [RHEA:16457]
  (2R,3R)-tartrate + NAD(+) = 2-hydroxy-3-oxosuccinate + NADH + H(+) [RHEA:15209]
  tartrate + NAD(+) = 2-hydroxy-3-oxosuccinate + NADH + H(+) [RHEA:18853]

Pathway: tartrate degradation (carbohydrate acid metabolism) in Paracoccus sigandri.
